Ubiquinone biosynthesis in Candidatus Protochlamydia naegleriophila KNic

Genome GCF_001499655.1 (Chlamydiota); 2 of 9 orthologous groups present.

- UbiH, 2-polyprenyl-6-methoxyphenol hydroxylase (COG0654; EC 1.14.13.240): PNK_RS03330 (WP_197560225.1, 480 aa)
- UbiG, 2-polyprenyl-6-hydroxyphenol methylase (COG2227; EC 2.1.1.222): PNK_RS00240 (WP_059059541.1, 287 aa), PNK_RS00890 (WP_197560218.1, 289 aa), PNK_RS07325 (WP_059061241.1, 329 aa)
Not found in this genome: UbiC (COG3161), UbiA (COG0382), UbiD (COG0043), UbiX (COG0163), AarF (COG0661), COQ7 (COG2941), COQ4 (COG5031)
